Pathway: Thiamine metabolism - Peptostreptococcaceae bacterium oral taxon 929
KEGG pathway pbq00730
Organism: Peptostreptococcaceae bacterium oral taxon 929 (Prokaryotes > Bacteria > Clostridia > unclassified Peptostreptococcaceae)
Projected from a reference pathway through KEGG orthologs, so not all of it need apply to this organism.
Only part of this genome's gene assignments is listed here.
Class: Metabolism > Metabolism of cofactors and vitamins

Reactions:
- Adenylyl-[sulfur-carrier protein] => Thiocarboxy-[sulfur-carrier protein]. [Enzyme]-S-sulfanylcysteine + Adenylyl-[sulfur-carrier protein] + Reduced acceptor <=> AMP + Thiocarboxy-[sulfur-carrier protein] + [Enzyme]-cysteine + Acceptor (R07461, EC 2.8.1.4). Catalysed by tRNA uracil 4-sulfurtransferase: C3V37_06150.
- L-Tyrosine => Iminoglycine. L-Tyrosine + S-Adenosyl-L-methionine + Reduced acceptor <=> Iminoglycine + 4-Cresol + 5'-Deoxyadenosine + L-Methionine + Acceptor (R10246, EC 4.1.99.19). Catalysed by 2-iminoacetate synthase: hydG (C3V37_04565).
- 4-Amino-2-methyl-5-(phosphooxymethyl)pyrimidine => 4-Amino-5-hydroxymethyl-2-methylpyrimidine diphosphate. ATP + 4-Amino-2-methyl-5-(phosphooxymethyl)pyrimidine <=> ADP + 4-Amino-5-hydroxymethyl-2-methylpyrimidine diphosphate (R04509, EC 2.7.4.7). Catalysed by hydroxymethylpyrimidine/phosphomethylpyrimidine kinase: C3V37_06005.
- Thiamin monophosphate => Thiamine. Thiamin monophosphate + H2O <=> Thiamine + Orthophosphate (R02135, EC 3.1.3.1, 3.1.3.100). Catalysed by alkaline phosphatase: C3V37_01075; ribosome biogenesis GTPase / thiamine phosphate phosphatase: rsgA (C3V37_02005).
- Thiamine => Thiamin diphosphate. ATP + Thiamine <=> AMP + Thiamin diphosphate (R00619, EC 2.7.6.2). Catalysed by thiamine pyrophosphokinase: C3V37_01995.
- 4-Amino-5-hydroxymethyl-2-methylpyrimidine => 4-Amino-2-methyl-5-(phosphooxymethyl)pyrimidine. ATP + 4-Amino-5-hydroxymethyl-2-methylpyrimidine <=> ADP + 4-Amino-2-methyl-5-(phosphooxymethyl)pyrimidine (R03471, EC 2.7.1.49). Catalysed by hydroxymethylpyrimidine/phosphomethylpyrimidine kinase: C3V37_06005.
- Thiamin diphosphate => Thiamin monophosphate. Thiamin diphosphate + H2O <=> Thiamin monophosphate + Orthophosphate (R00615, EC 3.6.1.-). Catalysed by ribosome biogenesis GTPase / thiamine phosphate phosphatase: rsgA.
- Thiamin diphosphate => Thiamin triphosphate. Thiamin diphosphate + ADP <=> Thiamin triphosphate + AMP (R11319, EC 2.7.4.3). Catalysed by adenylate kinase: C3V37_03930.
- [Enzyme]-cysteine + L-Cysteine => [Enzyme]-S-sulfanylcysteine. [Enzyme]-cysteine + L-Cysteine <=> [Enzyme]-S-sulfanylcysteine + L-Alanine (R07460, EC 2.8.1.7). Catalysed by cysteine desulfurase: nifS (C3V37_01755), C3V37_06145.
